Organism: Ruminococcus bovis. Proteins placed by automatic annotation (unreviewed entries).

Sub-pathway: L-tryptophan from chorismate
Step 1 of 5: anthranilate synthase (EC 4.1.3.27). Genes: trpE (E5Z56_04140, A0A4P8XUA3)
  chorismate + L-glutamine = anthranilate + pyruvate + L-glutamate + H(+) [RHEA:21732]
Step 2 of 5: anthranilate phosphoribosyltransferase (EC 2.4.2.18). Genes: trpD (E5Z56_04150, A0A4V1G511)
  N-(5-phospho-beta-D-ribosyl)anthranilate + diphosphate = 5-phospho-alpha-D-ribose 1-diphosphate + anthranilate [RHEA:11768]
Step 3 of 5: phosphoribosylanthranilate isomerase (EC 5.3.1.24). Genes: trpF (E5Z56_06750, A0A4V1G559)
  N-(5-phospho-beta-D-ribosyl)anthranilate = 1-(2-carboxyphenylamino)-1-deoxy-D-ribulose 5-phosphate [RHEA:21540]
Step 4 of 5: indole-3-glycerol-phosphate synthase (EC 4.1.1.48). Genes: trpC (E5Z56_04155, A0A4P8XW10)
  1-(2-carboxyphenylamino)-1-deoxy-D-ribulose 5-phosphate + H(+) = (1S,2R)-1-C-(indol-3-yl)glycerol 3-phosphate + CO2 + H2O [RHEA:23476]
Step 5 of 5: tryptophan synthase (EC 4.2.1.20). Genes: trpB (E5Z56_04160, A0A4P8XU88), trpA (E5Z56_04165, A0A4P8XUA1)
  (1S,2R)-1-C-(indol-3-yl)glycerol 3-phosphate + L-serine = D-glyceraldehyde 3-phosphate + L-tryptophan + H2O [RHEA:10532]

Pathway: L-tryptophan biosynthesis (amino-acid biosynthesis) in Ruminococcus bovis.
